Pentose phosphate pathway in Prochlorococcus marinus subsp. marinus str. CCMP1375

Class: Carbohydrate degradation. Proteins placed by automatic annotation (unreviewed entries).

Sub-pathway: D-ribulose 5-phosphate from D-glucose 6-phosphate (oxidative stage)
Step 1 of 3: glucose-6-phosphate dehydrogenase (NADP(+)) (EC 1.1.1.49); glucose-6-phosphate dehydrogenase [NAD(P)(+)] (EC 1.1.1.363). Genes: zwf (Pro_1124, Q7VBH0)
  D-glucose 6-phosphate + NADP(+) = 6-phospho-D-glucono-1,5-lactone + NADPH + H(+) [RHEA:15841]
Step 2 of 3: 6-phosphogluconolactonase (EC 3.1.1.31). Genes: nagB (Pro_0844, Q7VC98)
  6-phospho-D-glucono-1,5-lactone + H2O = 6-phospho-D-gluconate + H(+) [RHEA:12556]
Step 3 of 3: phosphogluconate dehydrogenase (NADP(+)-dependent, decarboxylating) (EC 1.1.1.44). Genes: gnd (Pro_0843, Q7VC99)
  6-phospho-D-gluconate + NADP(+) = D-ribulose 5-phosphate + CO2 + NADPH [RHEA:10116]
